Urate degradation in Rhodotorula diobovata

Class: Purine metabolism. Proteins placed by automatic annotation (unreviewed entries).

Sub-pathway: (S)-allantoin from urate
Step 1 of 3: factor independent urate hydroxylase (EC 1.7.3.3). Genes: DMC30DRAFT_413542 (A0A5C5G4J1)
  urate + O2 + H2O = 5-hydroxyisourate + H2O2 [RHEA:21368]
